# Malaria - Plasmodium relictum
KEGG pathway prel05144
Organism: Plasmodium relictum (Eukaryotes > Protists > Alveolates > Apicomplexans)
Genes are placed on KEGG's reference pathway by orthology. The organism may not use every step.
Only part of this genome's gene assignments is listed here.
Class: Human Diseases > Infectious disease: parasitic

Genes:
* SPECT1 (PRELSG_1255400): sporozoite microneme protein [K13833]
* PLP1 (PRELSG_0305900): sporozoite microneme protein 2 [K13834]
* CelTOS (PRELSG_1432700): cell-traversal protein for ookinetes and sporozoites [K13835]
* TRAP (PRELSG_1262100): thrombospondin-related anonymous protein [K13837]
* MSP8 (PRELSG_1030100): merozoite surface protein 8 [K13844]
* AMA1 (PRELSG_0930900): apical merozoite antigen 1 [K13845]
